# PH01001622G0290 targets

Organism: Phyllostachys heterocycla
Source: PlantRegMap
Method: promoter scan with the factor's binding motif, no further support

Genes with the motif in their promoter (133):
PH01000002G1810 PH01000002G4200 PH01000003G3800 PH01000016G1360 PH01000017G1110 PH01000018G2350 PH01000024G0700 PH01000033G2310 PH01000046G1660 PH01000046G1670 PH01000052G1300 PH01000054G0960 PH01000058G1590 PH01000061G0670 PH01000064G1830 PH01000068G1490 PH01000073G1050 PH01000078G0310 PH01000084G1720 PH01000098G1570 PH01000117G1040 PH01000122G0090 PH01000134G1270 PH01000161G0100 PH01000180G1130
PH01000183G0350 PH01000188G1020 PH01000214G0640 PH01000223G1200 PH01000242G1390 PH01000245G1130 PH01000269G0350 PH01000271G0080 PH01000295G0730 PH01000307G0850 PH01000309G1240 PH01000345G0880 PH01000359G0530 PH01000370G1210 PH01000423G0730 PH01000439G1000 PH01000440G0920 PH01000449G0360 PH01000487G0680 PH01000492G0220 PH01000495G0780 PH01000507G0250 PH01000510G0170 PH01000525G0810 PH01000535G0510
PH01000538G0850 PH01000552G0250 PH01000594G0200 PH01000594G0210 PH01000648G0220 PH01000657G0310 PH01000680G0160 PH01000698G0590 PH01000738G0100 PH01000740G0750 PH01000766G0130 PH01000771G0260 PH01000812G0370 PH01000823G0820 PH01000848G0010 PH01000871G0340 PH01000875G0280 PH01000898G0210 PH01000966G0270 PH01000990G0180 PH01001044G0220 PH01001054G0220 PH01001091G0370 PH01001113G0110 PH01001142G0200
PH01001210G0100 PH01001300G0520 PH01001326G0430 PH01001351G0100 PH01001355G0040 PH01001457G0010 PH01001459G0190 PH01001490G0240 PH01001544G0020 PH01001546G0300 PH01001556G0500 PH01001692G0030 PH01001730G0080 PH01001874G0080 PH01001876G0100 PH01001876G0110 PH01001919G0370 PH01002051G0090 PH01002087G0060 PH01002103G0400 PH01002295G0280 PH01002521G0110 PH01002562G0200 PH01002584G0160 PH01002594G0130
PH01002605G0250 PH01002612G0130 PH01002628G0060 PH01002632G0250 PH01002956G0040 PH01003001G0010 PH01003014G0100 PH01003060G0240 PH01003093G0210 PH01003317G0020 PH01003455G0030 PH01003645G0040 PH01003727G0140 PH01003916G0010 PH01003916G0020 PH01004099G0010 PH01004112G0160 PH01004222G0020 PH01004351G0020 PH01004493G0100 PH01004532G0010 PH01004902G0020 PH01005307G0050 PH01005340G0020 PH01005352G0040
PH01005634G0100 PH01005716G0040 PH01006348G0020 PH01006846G0060 PH01007072G0010 PH01007294G0050 PH01017868G0010 PH01027041G0010
